Organism: Cucumis sativus L.
Source: MapMan bin assignment (PLAZA 5.0)

M3-class metalloprotease (3):
CsaV3_2G025240 CsaV3_3G016260 CsaV3_4G008500

M8-class metalloprotease (1):
CsaV3_2G028440

M10-class metalloprotease (20):
CsaV3_5G037520 CsaV3_5G037570 CsaV3_5G037540 CsaV3_5G037560 CsaV3_5G004260 CsaV3_3G007430 CsaV3_1G044380 CsaV3_5G037530 CsaV3_5G037580 CsaV3_5G037630 CsaV3_5G037550 CsaV3_5G037610 CsaV3_5G037590 CsaV3_5G037510 CsaV3_5G037500 CsaV3_1G044400 CsaV3_5G025440 CsaV3_5G037640 CsaV3_5G037600 CsaV3_5G026980

M16 families (3):
CsaV3_2G001610, CsaV3_3G039410, CsaV3_6G019170

M48 families (3):
CsaV3_3G008710 CsaV3_3G016470 CsaV3_3G027030

Aminopeptidase (23):
CsaV3_1G000700, CsaV3_1G000710, CsaV3_1G040020, CsaV3_2G007500, CsaV3_2G007510, CsaV3_2G007520, CsaV3_2G012570, CsaV3_2G016840, CsaV3_3G009840, CsaV3_3G017890, CsaV3_3G037600, CsaV3_3G037610, CsaV3_3G043740, CsaV3_3G044080, CsaV3_4G035860, CsaV3_4G035880, CsaV3_5G002680, CsaV3_5G026050, CsaV3_5G031900, CsaV3_5G035550, CsaV3_6G034390, CsaV3_6G040920, CsaV3_7G016170

Carboxypeptidase (5):
CsaV3_5G036260, CsaV3_3G038400, CsaV3_6G031580, CsaV3_6G032260, CsaV3_6G004990

FtsH endopeptidase (9):
CsaV3_1G001480 CsaV3_1G036040 CsaV3_4G025100 CsaV3_4G035670 CsaV3_4G037130 CsaV3_5G000640 CsaV3_5G038040 CsaV3_6G016700 CsaV3_7G005790

MapMan bin: Protein homeostasis > proteolysis > metallopeptidase activities
Identifier: 19.4.5
Parent bin: Protein homeostasis > proteolysis
Child terms with annotated genes: Protein homeostasis > proteolysis > metallopeptidase activities > M3-class metalloprotease (3); Protein homeostasis > proteolysis > metallopeptidase activities > M8-class metalloprotease (Leishmanolysin) (1); Protein homeostasis > proteolysis > metallopeptidase activities > M10-class metalloprotease (Matrixin) (20); Protein homeostasis > proteolysis > metallopeptidase activities > M16 families (3); Protein homeostasis > proteolysis > metallopeptidase activities > M48 families (3); Protein homeostasis > proteolysis > metallopeptidase activities > aminopeptidase activities (23); Protein homeostasis > proteolysis > metallopeptidase activities > carboxypeptidase activities (5); Protein homeostasis > proteolysis > metallopeptidase activities > FtsH endopeptidase activities (9)
